Pathway: Propanoate metabolism - Halalkalicoccus jeotgali
KEGG pathway hje00640
Organism: Halalkalicoccus jeotgali (Prokaryotes > Archaea > Methanobacteriota > Halalkalicoccus)
Projected from a reference pathway through KEGG orthologs, so not all of it need apply to this organism.
Class: Metabolism > Carbohydrate metabolism

Propanoyl-CoA metabolism, propanoyl-CoA => succinyl-CoA (module M00741, complete in this genome)
Step 1: Propanoyl-CoA => (S)-Methylmalonyl-CoA. ATP + Propanoyl-CoA + HCO3- <=> ADP + Orthophosphate + (S)-Methylmalonyl-CoA (R01859, EC 6.4.1.3). Catalysed by acetyl-CoA/propionyl-CoA/long-chain acyl-CoA carboxylase, biotin carboxylase, biotin carboxyl carrier protein: HacjB3_02230, HacjB3_06965; acetyl-CoA/propionyl-CoA carboxylase carboxyl transferase subunit: HacjB3_06955; acetyl-CoA/propionyl-CoA carboxylase, PccX subunit: HacjB3_06960.
Step 2: (S)-Methylmalonyl-CoA <=> (R)-Methylmalonyl-CoA. (R)-Methylmalonyl-CoA <=> (S)-Methylmalonyl-CoA (R02765, EC 5.1.99.1). Catalysed by methylmalonyl-CoA/ethylmalonyl-CoA epimerase: HacjB3_14425.
Step 3: (R)-Methylmalonyl-CoA <=> Succinyl-CoA (R00833, EC 5.4.99.2). Catalysed by methylmalonyl-CoA mutase, N-terminal domain: HacjB3_11615, HacjB3_14095; methylmalonyl-CoA mutase, C-terminal domain: HacjB3_11510.

Further reactions
Oxaloacetate + Propanoyl-CoA <=> 2-Methylcitrate. 2-Methylcitrate + CoA <=> Propanoyl-CoA + Oxaloacetate + H2O (R00931, EC 2.3.3.5). Catalysed by 2-methylcitrate synthase: HacjB3_01535.
(Z)-But-2-ene-1,2,3-tricarboxylate <=> (2S,3R)-3-Hydroxybutane-1,2,3-tricarboxylate. (2S,3R)-3-Hydroxybutane-1,2,3-tricarboxylate <=> (Z)-But-2-ene-1,2,3-tricarboxylate + H2O (R04425, EC 4.2.1.99). Catalysed by aconitate hydratase A / 2-methylisocitrate dehydratase: HacjB3_13230.
(2S,3R)-3-Hydroxybutane-1,2,3-tricarboxylate <=> Succinate. (2S,3R)-3-Hydroxybutane-1,2,3-tricarboxylate <=> Pyruvate + Succinate (R00409, EC 4.1.3.30). Catalysed by isocitrate/methylisocitrate lyase: HacjB3_05940.
Propanoyl-CoA <=> Propionyladenylate. Propionyladenylate + CoA <=> AMP + Propanoyl-CoA (R00926, EC 6.2.1.1). Catalysed by acetyl-CoA synthetase: HacjB3_00780, HacjB3_10685, HacjB3_11265, HacjB3_11275, HacjB3_11620, HacjB3_12540.
Propionyladenylate <=> Propanoate. ATP + Propanoate <=> Diphosphate + Propionyladenylate (R01354, EC 6.2.1.1). Catalysed by acetyl-CoA synthetase: HacjB3_00780, HacjB3_10685, HacjB3_11265, HacjB3_11275, HacjB3_11620, HacjB3_12540.
Propanoate <=> Propanoyl-CoA. ATP + Propanoate + CoA <=> ADP + Orthophosphate + Propanoyl-CoA (R00920, EC 6.2.1.13). Catalysed by acetate---CoA ligase (ADP-forming): HacjB3_02265, HacjB3_15095.
Propanoyl-CoA => 2-Oxobutanoate. 2 Oxidized ferredoxin + 2-Oxobutanoate + CoA <=> 2 Reduced ferredoxin + Propanoyl-CoA + CO2 + 2 H+ (R01199, EC 1.2.7.1). Catalysed by pyruvate ferredoxin oxidoreductase alpha subunit: HacjB3_08110; pyruvate ferredoxin oxidoreductase beta subunit: HacjB3_08115.
Enzyme N6-(dihydrolipoyl)lysine => Enzyme N6-(lipoyl)lysine. Enzyme N6-(dihydrolipoyl)lysine + NAD+ <=> Enzyme N6-(lipoyl)lysine + NADH + H+ (R07618, EC 1.8.1.4). Catalysed by dihydrolipoyl dehydrogenase: HacjB3_00135.
beta-Alanine <=> 3-Oxopropanoate. beta-Alanine + 2-Oxoglutarate <=> 3-Oxopropanoate + L-Glutamate (R00908, EC 2.6.1.19). Catalysed by 4-aminobutyrate aminotransferase: HacjB3_03830, HacjB3_09035.
Acetyl-CoA => Malonyl-CoA. ATP + Acetyl-CoA + HCO3- <=> ADP + Orthophosphate + Malonyl-CoA (R00742, EC 6.4.1.2). Catalysed by acetyl-CoA carboxylase biotin carboxyl carrier protein: HacjB3_02190; acetyl-CoA/propionyl-CoA/long-chain acyl-CoA carboxylase, biotin carboxylase, biotin carboxyl carrier protein: HacjB3_02230, HacjB3_06965; acetyl-CoA/propionyl-CoA carboxylase carboxyl transferase subunit: HacjB3_06955; acetyl-CoA/propionyl-CoA carboxylase, PccX subunit: HacjB3_06960.
Succinate <=> Succinyl-CoA. ATP + Succinate + CoA <=> ADP + Orthophosphate + Succinyl-CoA (R00405, EC 6.2.1.5). Catalysed by succinyl-CoA synthetase alpha subunit: HacjB3_06870; succinyl-CoA synthetase beta subunit: sucC (HacjB3_06875).
Glycerone phosphate => Methylglyoxal. Glycerone phosphate <=> Methylglyoxal + Orthophosphate (R01016, EC 4.2.3.3). Catalysed by methylglyoxal synthase: HacjB3_12045.
Propane-1,2-diol => Propanal. Propane-1,2-diol <=> Propanal + H2O (R02376, EC 4.2.1.28). Catalysed by propanediol dehydratase medium subunit: HacjB3_15941; propanediol dehydratase small subunit: HacjB3_15936.

Compounds on the reference map, across all species
Acetyl-CoA; Succinate; Thiamin diphosphate; Malonyl-CoA; Succinyl-CoA; beta-Alanine; Propanoyl-CoA; 2-Oxobutanoate; Glycerone phosphate; Propanoate; (S)-Lactate; 3-Oxopropanoate; (S)-Lactaldehyde; Propanal; Acrylic acid; Methylglyoxal; Propane-1,2-diol; (S)-Methylmalonyl-CoA; Propynoate; Lactoyl-CoA; Propenoyl-CoA; 3-Hydroxypropanoate; (R)-Methylmalonyl-CoA; Methylmalonate; 2-Methylcitrate; beta-Alanyl-CoA; Propanoyl phosphate; (Z)-But-2-ene-1,2,3-tricarboxylate; (2S,3R)-3-Hydroxybutane-1,2,3-tricarboxylate; Hydroxyacetone; 3-Hydroxypropionyl-CoA; Propane-1-ol; Propionyladenylate; 2-Hydroxybutanoic acid; 3-Oxopropionyl-CoA; (S)-Methylmalonate semialdehyde; Enzyme N6-(lipoyl)lysine; Enzyme N6-(dihydrolipoyl)lysine; 2-(alpha-Hydroxypropyl)thiamine diphosphate; Enzyme N6-(S-propyldihydrolipoyl)lysine; 2-Methyl-trans-aconitate

Modules complete in this genome
Propanoyl-CoA metabolism, propanoyl-CoA => succinyl-CoA (M00741)

Related pathways
Glycolysis / Gluconeogenesis; Citrate cycle (TCA cycle); Glycine, serine and threonine metabolism; Cysteine and methionine metabolism; Valine, leucine and isoleucine degradation; beta-Alanine metabolism; Pyruvate metabolism; C5-Branched dibasic acid metabolism; Pantothenate and CoA biosynthesis
